Nitrogen metabolism in Ignavibacterium album JCM 16511
Subsystem of EMBL GEMs Ignavibacterium album JCM 16511, a genome-scale metabolic model of Ignavibacterium album JCM 16511. It holds 7 reactions and 5 genes.
The model file names no subsystems; reactions are grouped by the subsystem or pathway that their identifiers have in BiGG, VMH, KEGG or MetaCyc, so a group may be only a fragment of its pathway.

- Agmatine + H2O -> H+ + Ammonium + N-Carbamoylputrescine in the cytosol. Agmatine deaminase (EC 3.5.3.12), encoded by WP_014559905.1.
- 2 H+ + 2 H2O + N-Carbamoylputrescine -> Bicarbonate + Ammonium + Putrescine in the cytosol. N-carbamoylputrescine amidohydrolase, encoded by WP_014559904.1.
- Allantoin + H2O -> Allantoate + H+ in the cytosol. Allantoinase (EC 3.5.2.5), no gene assigned.
- ATP + CO2 + Ammonium <-> ADP + Carbamoyl phosphate + 2 H+ in the cytosol. Carbamate kinase (EC 2.7.2.2), encoded by WP_014561795.1.
- CO2 + 5,10-Methylenetetrahydrofolate + NADH + Ammonium -> Glycine + NAD+ + 5,6,7,8-Tetrahydrofolate in the cytosol. GLYCL 2 (EC 2.1.2.10), encoded by WP_014559517.1.
- 3 Ubiquinol-8 [cytosol] + 2 H+ [periplasm] + Nitrite [periplasm] -> 3 Ubiquinone-8 [cytosol] + 2 H2O [periplasm] + Ammonium [periplasm]. Nitrite Reductase (Ubiquinole-8, periplasm), no gene assigned.
- 2 H+ + H2O + (-)-Ureidoglycolate -> CO2 + Glyoxylate + 2 Ammonium in the cytosol. Ureidoglycolate hydrolase (EC 3.5.3.19), encoded by WP_014561258.1.